Protein glycosylation in Monilinia vaccinii-corymbosi

Class: Protein modification. Proteins placed by automatic annotation (unreviewed entries).

Member: dolichyldiphosphatase (EC 3.6.1.43). Genes: DSL72_008866 (A0A8A3PQF7)
  a di-trans,poly-cis-dolichyl diphosphate + H2O = a di-trans,poly-cis-dolichyl phosphate + phosphate + H(+) [RHEA:14385]
Member: dolichyl-phosphate-mannose--protein mannosyltransferase (EC 2.4.1.109). Genes: DSL72_002318 (A0A8A3PCC0), DSL72_006087 (A0A8A3PHI1)
  a di-trans,poly-cis-dolichyl beta-D-mannosyl phosphate + L-seryl-[protein] = 3-O-(alpha-D-mannosyl)-L-seryl-[protein] + a di-trans,poly-cis-dolichyl phosphate + H(+) [RHEA:17377]
  a di-trans,poly-cis-dolichyl beta-D-mannosyl phosphate + L-threonyl-[protein] = 3-O-(alpha-D-mannosyl)-L-threonyl-[protein] + a di-trans,poly-cis-dolichyl phosphate + H(+) [RHEA:53396]
Member: dolichyl-phosphate beta-D-mannosyltransferase (EC 2.4.1.83). Genes: DSL72_003318 (A0A8A3NTM8)
  a di-trans,poly-cis-dolichyl phosphate + GDP-alpha-D-mannose = a di-trans,poly-cis-dolichyl beta-D-mannosyl phosphate + GDP [RHEA:21184]
Member: dolichyl-diphosphooligosaccharide--protein glycotransferase (EC 2.4.99.18). Genes: DSL72_006067 (A0A8A3PHG0)
  a di-trans,poly-cis-dolichyl diphosphooligosaccharide + L-asparaginyl-[protein] = N(4)-(oligosaccharide-(1->4)-N-acetyl-beta-D-glucosaminyl-(1->4)-N-acetyl-beta-D-glucosaminyl)-L-asparaginyl-[protein] + a di-trans,poly-cis-dolichyl diphosphate + H(+) [RHEA:22980]
Member: GDP-Man:Man1GlcNAc2-PP-dolichol alpha-1,3-mannosyltransferase (EC 2.4.1.132); GDP-Man:Man2GlcNAc2-PP-dolichol alpha-1,6-mannosyltransferase (EC 2.4.1.257). Genes: DSL72_007428 (A0A8A3PLK8)
  a beta-D-Man-(1->4)-beta-D-GlcNAc-(1->4)-alpha-D-GlcNAc-diphospho-di-trans,poly-cis-dolichol + GDP-alpha-D-mannose = an alpha-D-Man-(1->3)-beta-D-Man-(1->4)-beta-D-GlcNAc-(1->4)-alpha-D-GlcNAc-diphospho-di-trans,poly-cis-dolichol + GDP + H(+) [RHEA:29515]
  an alpha-D-Man-(1->3)-beta-D-Man-(1->4)-beta-D-GlcNAc-(1->4)-alpha-D-GlcNAc-diphospho-di-trans,poly-cis-dolichol + GDP-alpha-D-mannose = an alpha-D-Man-(1->3)-[alpha-D-Man-(1->6)]-beta-D-Man-(1->4)-beta-D-GlcNAc-(1->4)-alpha-D-GlcNAc-diphospho-di-trans,poly-cis-dolichol + GDP + H(+) [RHEA:29519]
Member: GDP-Man:Man3GlcNAc2-PP-dolichol alpha-1,2-mannosyltransferase (EC 2.4.1.131). Genes: DSL72_001475 (A0A8A3P7G1)
  an alpha-D-Man-(1->3)-[alpha-D-Man-(1->6)]-beta-D-Man-(1->4)-beta-D-GlcNAc-(1->4)-alpha-D-GlcNAc-diphospho-di-trans,poly-cis-dolichol + 2 GDP-alpha-D-mannose = an alpha-D-Man-(1->2)-alpha-D-Man-(1->2)-alpha-D-Man-(1->3)-[alpha-D-Man-(1->6)]-beta-D-Man-(1->4)-beta-D-GlcNAc-(1->4)-alpha-D-GlcNAc-diphospho-di-trans,poly-cis-dolichol + 2 GDP + 2 H(+) [RHEA:29523]
Member: dolichyl-P-Man:Man5GlcNAc2-PP-dolichol alpha-1,3-mannosyltransferase (EC 2.4.1.258). Genes: DSL72_003048 (A0A8A3NWZ8)
  an alpha-D-Man-(1->2)-alpha-D-Man-(1->2)-alpha-D-Man-(1->3)-[alpha-D-Man-(1->6)]-beta-D-Man-(1->4)-beta-D-GlcNAc-(1->4)-alpha-D-GlcNAc-diphospho-di-trans,poly-cis-dolichol + a di-trans,poly-cis-dolichyl beta-D-mannosyl phosphate = an alpha-D-Man-(1->2)-alpha-D-Man-(1->2)-alpha-D-Man-(1->3)-[alpha-D-Man-(1->3)-alpha-D-Man-(1->6)]-beta-D-Man-(1->4)-beta-D-GlcNAc-(1->4)-alpha-D-GlcNAc-diphospho-di-trans,poly-cis-dolichol + a di-trans,poly-cis-dolichyl phosphate + H(+) [RHEA:29527]
Member: dolichyl-P-Man:Man7GlcNAc2-PP-dolichol alpha-1,6-mannosyltransferase (EC 2.4.1.260). Genes: DSL72_005476 (A0A8A3PFA1)
  an alpha-D-Man-(1->2)-alpha-D-Man-(1->2)-alpha-D-Man-(1->3)-[alpha-D-Man-(1->2)-alpha-D-Man-(1->3)-alpha-D-Man-(1->6)]-beta-D-Man-(1->4)-beta-D-GlcNAc-(1->4)-alpha-D-GlcNAc-diphospho-di-trans,poly-cis-dolichol + a di-trans,poly-cis-dolichyl beta-D-mannosyl phosphate = an alpha-D-Man-(1->2)-alpha-D-Man-(1->2)-alpha-D-Man-(1->3)-[alpha-D-Man-(1->2)-alpha-D-Man-(1->3)-[alpha-D-Man-(1->6)]-alpha-D-Man-(1->6)]-beta-D-Man-(1->4)-beta-D-GlcNAc-(1->4)-alpha-D-GlcNAc-diphospho-di-trans,poly-cis-dolichol + a di-trans,poly-cis-dolichyl phosphate + H(+) [RHEA:29535]
Member: dolichyl-P-Glc:Glc2Man9GlcNAc2-PP-dolichol alpha-1,2-glucosyltransferase (EC 2.4.1.256). Genes: DSL72_002155 (A0A8A3PBW8)
  an alpha-D-Glc-(1->3)-alpha-D-Glc-(1->3)-alpha-D-Man-(1->2)-alpha-D-Man-(1->2)-alpha-D-Man-(1->3)-[alpha-D-Man-(1->2)-alpha-D-Man-(1->3)-[alpha-D-Man-(1->2)-alpha-D-Man-(1->6)]-alpha-D-Man-(1->6)]-beta-D-Man-(1->4)-beta-D-GlcNAc-(1->4)-alpha-D-GlcNAc-diphospho-di-trans,poly-cis-dolichol + a di-trans,poly-cis-dolichyl beta-D-glucosyl phosphate = a alpha-D-Glc-(1->2)-alpha-D-Glc-(1->3)-alpha-D-Glc-(1->3)-alpha-D-Man-(1->2)-alpha-D-Man-(1->2)-alpha-D-Man-(1->3)-[alpha-D-Man-(1->2)-alpha-D-Man-(1->3)-[alpha-D-Man-(1->2)-alpha-D-Man-(1->6)]-alpha-D-Man-(1->6)]-beta-D-Man-(1->4)-beta-D-GlcNAc-(1->4)-alpha-D-GlcNAc-diphospho-di-trans,poly-cis-dolichol + a di-trans,poly-cis-dolichyl phosphate + H(+) [RHEA:29543]
Member: dolichyl-P-Glc:Glc1Man9GlcNAc2-PP-dolichol alpha-1,3-glucosyltransferase (EC 2.4.1.265). Genes: DSL72_003946 (A0A8A3NY32)
  an alpha-D-Glc-(1->3)-alpha-D-Man-(1->2)-alpha-D-Man-(1->2)-alpha-D-Man-(1->3)-[alpha-D-Man-(1->2)-alpha-D-Man-(1->3)-[alpha-D-Man-(1->2)-alpha-D-Man-(1->6)]-alpha-D-Man-(1->6)]-beta-D-Man-(1->4)-beta-D-GlcNAc-(1->4)-alpha-D-GlcNAc-diphospho-di-trans,poly-cis-dolichol + a di-trans,poly-cis-dolichyl beta-D-glucosyl phosphate = an alpha-D-Glc-(1->3)-alpha-D-Glc-(1->3)-alpha-D-Man-(1->2)-alpha-D-Man-(1->2)-alpha-D-Man-(1->3)-[alpha-D-Man-(1->2)-alpha-D-Man-(1->3)-[alpha-D-Man-(1->2)-alpha-D-Man-(1->6)]-alpha-D-Man-(1->6)]-beta-D-Man-(1->4)-beta-D-GlcNAc-(1->4)-alpha-D-GlcNAc-diphospho-di-trans,poly-cis-dolichol + a di-trans,poly-cis-dolichyl phosphate + H(+) [RHEA:31307]
Member: ditrans,polycis-polyprenyl diphosphate synthase [(2E,6E)-farnesyl diphosphate specific] (EC 2.5.1.87). Genes: DSL72_005577 (A0A8A3PFI8)
  n isopentenyl diphosphate + (2E,6E)-farnesyl diphosphate = a di-trans,poly-cis-polyprenyl diphosphate + n diphosphate [RHEA:53008]
Member: dolichyl-phosphate-mannose--protein mannosyltransferase (EC 2.4.1.109). Genes: DSL72_000412 (A0A8A3P483)
  a di-trans,poly-cis-dolichyl beta-D-mannosyl phosphate + L-threonyl-[protein] = 3-O-(alpha-D-mannosyl)-L-threonyl-[protein] + a di-trans,poly-cis-dolichyl phosphate + H(+) [RHEA:53396]
  a di-trans,poly-cis-dolichyl beta-D-mannosyl phosphate + L-seryl-[protein] = 3-O-(alpha-D-mannosyl)-L-seryl-[protein] + a di-trans,poly-cis-dolichyl phosphate + H(+) [RHEA:17377]
Member: mannosyl-oligosaccharide 1,2-alpha-mannosidase (EC 3.2.1.113). Genes: DSL72_004595 (A0A8A3NWK4), DSL72_004758 (A0A8A3P4L5)
  N(4)-(alpha-D-Man-(1->2)-alpha-D-Man-(1->2)-alpha-D-Man-(1->3)-[alpha-D-Man-(1->3)-[alpha-D-Man-(1->2)-alpha-D-Man-(1->6)]-alpha-D-Man-(1->6)]-beta-D-Man-(1->4)-beta-D-GlcNAc-(1->4)-beta-D-GlcNAc)-L-asparaginyl-[protein] (N-glucan mannose isomer 8A1,2,3B1,3) + 3 H2O = N(4)-(alpha-D-Man-(1->3)-[alpha-D-Man-(1->3)-[alpha-D-Man-(1->6)]-alpha-D-Man-(1->6)]-beta-D-Man-(1->4)-beta-D-GlcNAc-(1->4)-beta-D-GlcNAc)-L-asparaginyl-[protein] (N-glucan mannose isomer 5A1,2) + 3 beta-D-mannose [RHEA:56028]
  N(4)-(alpha-D-Man-(1->2)-alpha-D-Man-(1->2)-alpha-D-Man-(1->3)-[alpha-D-Man-(1->2)-alpha-D-Man-(1->3)-[alpha-D-Man-(1->2)-alpha-D-Man-(1->6)]-alpha-D-Man-(1->6)]-beta-D-Man-(1->4)-beta-D-GlcNAc-(1->4)-beta-D-GlcNAc)-L-asparaginyl-[protein] (N-glucan mannose isomer 9A1,2,3B1,2,3) + 4 H2O = N(4)-(alpha-D-Man-(1->3)-[alpha-D-Man-(1->3)-[alpha-D-Man-(1->6)]-alpha-D-Man-(1->6)]-beta-D-Man-(1->4)-beta-D-GlcNAc-(1->4)-beta-D-GlcNAc)-L-asparaginyl-[protein] (N-glucan mannose isomer 5A1,2) + 4 beta-D-mannose [RHEA:56008]
Member: polyprenal reductase (EC 1.3.1.94). Genes: DSL72_007793 (A0A8A3PIX0)
  a di-trans,poly-cis-dolichal + NADP(+) = a di-trans,poly-cis-polyprenal + NADPH + H(+) [RHEA:80727]
Other members. Genes: DSL72_004230 (A0A8A3NW33), DSL72_003099 (A0A8A3NX40), DSL72_003712 (A0A8A3P321), DSL72_004283 (A0A8A3P3G1), DSL72_004303 (A0A8A3P3H9), DSL72_001711 (A0A8A3P830), DSL72_000900 (A0A8A3PAG2), DSL72_002222 (A0A8A3PC29), DSL72_005225 (A0A8A3PEL2), DSL72_005255 (A0A8A3PF60), DSL72_007809 (A0A8A3PHZ3), DSL72_009304 (A0A8A3PQ01), DSL72_008975 (A0A8A3PSN9)
